EMBL GEMs Bacillus shacheensis HNA 14: Tyrosine metabolism
Organism: Bacillus shacheensis HNA 14
3 reactions and 2 genes.
The model file names no subsystems; reactions are grouped by the subsystem or pathway that their identifiers have in BiGG, VMH, KEGG or MetaCyc, so a group may be only a fragment of its pathway.

1. 4 carboxy 2 hydroxymuconate 6 semialdehyde dehydrogenase (4C2HM6SADH), EC 1.2.1.60
   H2O + Nicotinamide adenine dinucleotide + 2-Hydroxy-5-carboxymethylmuconate-Semialdehyde → 2 H+ + Nicotinamide adenine dinucleotide - reduced + 5-Carboxymethyl-2-hydroxymuconate  (cytosol)

2. 5 carboxymethyl 2 hydroxymuconate delta isomerase (5CM2HMUDI), EC 5.3.3.10
   5-Carboxymethyl-2-hydroxymuconate → 5-Carboxy-2-oxohept-3-enedioate  (cytosol)

3. 2-hydroxyhepta-2,4-diene-1,7-dioate isomerase (HHDDI)
   2-Hydroxyhepta-2-4-dienedioate ⇌ 2-Oxohept-3-ene-1,7-dioate  (cytosol)
   Genes: WP_059102847.1 or WP_059105716.1